Organism: Hondaea fermentalgiana. Proteins placed by automatic annotation (unreviewed entries).

Other members. Genes: FCC1311_004311 (A0A2R5G0Y2), FCC1311_019721 (A0A2R5GNG7), FCC1311_043081 (A0A2R5GNV7), FCC1311_052971 (A0A2R5GQL2)

Pathway: phosphatidylethanolamine biosynthesis (phospholipid metabolism) in Hondaea fermentalgiana.
